Multi-process regulation > SnRK1-kinase regulatory system > SnRK1-activating protein kinase (GRIK)
Olea europaea, MapMan bin assignment (PLAZA 5.0)

Identifier: 27.3.2
Parent bin: Multi-process regulation > SnRK1-kinase regulatory system

Genes assigned to this bin (1):
- Oeu002458.1
